L-lysine biosynthesis via DAP pathway in Pontibacter arcticus

Class: Amino-acid biosynthesis. Proteins placed by automatic annotation (unreviewed entries).

Sub-pathway: (S)-tetrahydrodipicolinate from L-aspartate
Step 1 of 4: aspartate kinase (EC 2.7.2.4). Genes: DP923_12595 (A0A364RE31), DP923_00570 (A0A364RH64)
  L-aspartate + ATP = 4-phospho-L-aspartate + ADP [RHEA:23776]
Step 2 of 4: aspartate-semialdehyde dehydrogenase (EC 1.2.1.11). Genes: asd (DP923_02455, A0A364RI40)
  L-aspartate 4-semialdehyde + phosphate + NADP(+) = 4-phospho-L-aspartate + NADPH + H(+) [RHEA:24284]
Step 3 of 4: 4-hydroxy-tetrahydrodipicolinate synthase (EC 4.3.3.7). Genes: dapA (DP923_14660, A0A364RCP9)
  L-aspartate 4-semialdehyde + pyruvate = (2S,4S)-4-hydroxy-2,3,4,5-tetrahydrodipicolinate + H2O + H(+) [RHEA:34171]

Sub-pathway: DL-2,6-diaminopimelate from LL-2,6-diaminopimelate
Step 1 of 1: diaminopimelate epimerase (EC 5.1.1.7). Genes: dapF (DP923_01855, A0A364RHT7)
  (2S,6S)-2,6-diaminopimelate = meso-2,6-diaminopimelate [RHEA:15393]

Sub-pathway: L-lysine from DL-2,6-diaminopimelate
Step 1 of 1: diaminopimelate decarboxylase (EC 4.1.1.20). Genes: lysA (DP923_12590, A0A364REB0)
  meso-2,6-diaminopimelate + H(+) = L-lysine + CO2 [RHEA:15101]
